Myo-inositol degradation into D-glucuronate in Ustilaginoidea virens

Class: Polyol metabolism. Proteins placed by automatic annotation (unreviewed entries).

Sub-pathway: D-glucuronate from myo-inositol
Step 1 of 1: inositol oxygenase (EC 1.13.99.1). Genes: UV8b_00115 (A0A8E5HI62)
  myo-inositol + O2 = D-glucuronate + H2O + H(+) [RHEA:23696]
